RNA polymerase - Phascolarctos cinereus (koala)
KEGG pathway pcw03020
Organism: Phascolarctos cinereus (koala) (Eukaryotes > Animals > Mammals > other Metatheria)
The steps and any description are KEGG's general ones. This genome's genes are matched to them by orthology.
Class: Genetic Information Processing > Transcription

Genes
- POLR1A (110196310): DNA-directed RNA polymerase I subunit RPA1 [K02999; EC 2.7.7.6]
- POLR1H (110199385): DNA-directed RNA polymerase I subunit RPA12 [K03000]
- POLR1B (110209188): DNA-directed RNA polymerase I subunit RPA2 isoform X1 [K03002; EC 2.7.7.6]
- POLR1F (110217629): DNA-directed RNA polymerase I subunit RPA43 [K03004]
- POLR1E (110220564): DNA-directed RNA polymerase I subunit RPA49 [K03005]
- POLR2A (110194292): LOW QUALITY PROTEIN: DNA-directed RNA polymerase II subunit RPB1 [K03006; EC 2.7.7.6]
- POLR2L (110202964): DNA-directed RNA polymerases I, II, and III subunit RPABC5 [K03007]
- 110216369: DNA-directed RNA polymerases I, II, and III subunit RPABC5-like [K03007]
- POLR2J (110221199): DNA-directed RNA polymerase II subunit RPB11-a [K03008]
- POLR2K (110196162): DNA-directed RNA polymerases I, II, and III subunit RPABC4 [K03009]
- POLR2B (110200164): DNA-directed RNA polymerase II subunit RPB2 [K03010; EC 2.7.7.6]
- POLR2C (110193660): DNA-directed RNA polymerase II subunit RPB3 [K03011]
- POLR2D (110194684): LOW QUALITY PROTEIN: DNA-directed RNA polymerase II subunit RPB4 [K03012]
- POLR2E (110223405): DNA-directed RNA polymerases I, II, and III subunit RPABC1 isoform X1 [K03013]
- POLR2F (110205771): DNA-directed RNA polymerases I, II, and III subunit RPABC2 isoform X1 [K03014]
- POLR2G (110195555): DNA-directed RNA polymerase II subunit RPB7 [K03015]
- POLR2H (110221304): DNA-directed RNA polymerases I, II, and III subunit RPABC3 isoform X1 [K03016]
- POLR2I (110201951): DNA-directed RNA polymerase II subunit RPB9 isoform X1 [K03017]
- POLR3A (110221447): DNA-directed RNA polymerase III subunit RPC1 isoform X1 [K03018; EC 2.7.7.6]
- POLR3K (110221893): DNA-directed RNA polymerase III subunit RPC10 [K03019]
- POLR1D (110193936): DNA-directed RNA polymerases I and III subunit RPAC2-like [K03020]
- POLR3B (110205688): DNA-directed RNA polymerase III subunit RPC2 isoform X1 [K03021; EC 2.7.7.6]
- POLR3H (110205838): DNA-directed RNA polymerase III subunit RPC8 isoform X1 [K03022]
- POLR3C (110219914): DNA-directed RNA polymerase III subunit RPC3 [K03023]
- POLR3GL (110220017): DNA-directed RNA polymerase III subunit RPC7-like isoform X1 [K03024]
- POLR3G (110222955): DNA-directed RNA polymerase III subunit RPC7 isoform X1 [K03024]
- POLR3F (110208529): LOW QUALITY PROTEIN: DNA-directed RNA polymerase III subunit RPC6 [K03025]
- POLR3D (110200420): DNA-directed RNA polymerase III subunit RPC4 [K03026]
- POLR1C (110201268): DNA-directed RNA polymerases I and III subunit RPAC1 [K03027]
- POLR3E (110193473): DNA-directed RNA polymerase III subunit RPC5 isoform X1 [K14721]
- POLR2M (110205271): LOW QUALITY PROTEIN: protein GRINL1A [K21987]
- CRCP (110222136): DNA-directed RNA polymerase III subunit RPC9 [K25304]
- POLR1G (110203629): DNA-directed RNA polymerase I subunit RPA34 [K25436]
